Organism: Prasinoderma coloniale
Source: MapMan bin assignment (PLAZA 5.0)

Catalytic component CRD1 (1):
PRCOL_00006479

Scaffolding component LCAA (1):
PRCOL_00000331

MapMan bin: Coenzyme metabolism > chlorophyll metabolism > chlorophyll biosynthesis > Mg-protoporphyrin IX monomethylester cyclase complex
Identifier: 7.13.1.3
Parent bin: Coenzyme metabolism > chlorophyll metabolism > chlorophyll biosynthesis
Child terms with annotated genes: Coenzyme metabolism > chlorophyll metabolism > chlorophyll biosynthesis > Mg-protoporphyrin IX monomethylester cyclase complex > catalytic component CRD1 (1); Coenzyme metabolism > chlorophyll metabolism > chlorophyll biosynthesis > Mg-protoporphyrin IX monomethylester cyclase complex > scaffolding component LCAA (1)
